MapMan bin: Photosynthesis > photophosphorylation > photosystem II > LHC-II complex > component LHCq
Species: Cucumis sativus L.
Database: MapMan bin assignment (PLAZA 5.0)
Identifier: 1.1.1.1.5
Parent bin: Photosynthesis > photophosphorylation > photosystem II > LHC-II complex

Genes assigned to this bin (1):
- CsaV3_4G037740
